Organism: Chryseobacterium flavum. Proteins placed by automatic annotation (unreviewed entries).

Sub-pathway: dinitrogen from nitrate
Step 2 of 4: nitrite reductase (NO-forming) (EC 1.7.2.1). Genes: nirK (DRF59_01045, A0A3D9CUM6)
  nitric oxide + Fe(III)-[cytochrome c] + H2O = Fe(II)-[cytochrome c] + nitrite + 2 H(+) [RHEA:15233]

Pathway: nitrate reduction (denitrification) (nitrogen metabolism) in Chryseobacterium flavum.
